Organism: Rhodopirellula bahusiensis. Proteins placed by automatic annotation (unreviewed entries).

Sub-pathway: adenosylcobalamin from cob(II)yrinate a,c-diamide
Step 2 of 7: corrinoid adenosyltransferase (EC 2.5.1.17). Genes: CEE69_29225 (A0A2G1VYC8)
  2 cob(II)alamin + reduced [electron-transfer flavoprotein] + 2 ATP = 2 adenosylcob(III)alamin + 2 triphosphate + oxidized [electron-transfer flavoprotein] + 3 H(+) [RHEA:28671]
  2 cob(II)yrinate a,c diamide + reduced [electron-transfer flavoprotein] + 2 ATP = 2 adenosylcob(III)yrinate a,c-diamide + 2 triphosphate + oxidized [electron-transfer flavoprotein] + 3 H(+) [RHEA:11528]

Pathway: adenosylcobalamin biosynthesis (cofactor biosynthesis) in Rhodopirellula bahusiensis.
